Organism: Sorghum bicolor
Source: MapMan bin assignment (PLAZA 5.0)

Genes assigned to this bin (1):
- LOC8057060 (protein PEP-RELATED DEVELOPMENT ARRESTED 1 homolog, chloroplastic)

MapMan bin: RNA biosynthesis > organelle machinery > RNA polymerase activities > plastid-encoded RNA polymerase (PEP) complex > regulatory co-factor components > FSD2-interacting component PRDA1
Identifier: 15.6.1.2.3.10
Parent bin: RNA biosynthesis > organelle machinery > RNA polymerase activities > plastid-encoded RNA polymerase (PEP) complex > regulatory co-factor components
